Organism: Phaseolus vulgaris
Source: CommonbeanCyc enzyme list, placed on PMN pathways by enzyme name (computationally predicted pathway/genome database)

Steps:
1. D-glucopyranose 6-phosphate + NADP+ => 6-phospho D-glucono-1,5-lactone + NADPH + H+ (EC 1.1.1.49)
   enzyme: NADP+-dependent glucose-6-phosphate dehydrogenase, encoded by Phvul.008G148700, Phvul.001G223300, Phvul.008G016900, Phvul.010G143200, Phvul.004G057000
2. 6-phospho D-glucono-1,5-lactone + H2O => H+ + D-gluconate 6-phosphate (EC 3.1.1.31)
   enzyme: 6-phosphogluconolactonase, encoded by Phvul.003G040800, Phvul.009G049100, Phvul.009G049300, Phvul.009G049200
3. D-gluconate 6-phosphate + NADP+ => D-ribulose 5-phosphate + CO2 + NADPH (EC 1.1.1.44)
   enzyme: 6-phosphogluconate dehydrogenase, decarboxylating, encoded by Phvul.002G295300, Phvul.002G295104, Phvul.008G023700, Phvul.004G046100

Genes (13): Phvul.008G148700, Phvul.001G223300, Phvul.008G016900, Phvul.010G143200, Phvul.004G057000, Phvul.003G040800, Phvul.009G049100, Phvul.009G049300, Phvul.009G049200, Phvul.002G295300, Phvul.002G295104, Phvul.008G023700, Phvul.004G046100

The pathway described above is: pentose phosphate pathway (oxidative branch) I

Identifier: OXIDATIVEPENT-PWY
Pathway class: Pentose Phosphate Pathways
Part of: pentose phosphate pathway
Linked pathways: D-ribulose 5-phosphate -> pentose phosphate pathway (non-oxidative branch); D-gluconate 6-phosphate -> Entner-Doudoroff shunt
Evidence in the reference record: experimental

Summary (from the reference record of this pathway):
General Information: The pentose phosphate pathway is an alternative way of oxidizing glucose. This oxidation is coupled with NADPH synthesis. The pathway has two primary reaction sequences: the pentose phosphate pathway (oxidative branch) I and the pentose phosphate pathway (non-oxidative branch). In the former (the branch represented here), β-D-glucose 6-phosphate is oxidized to D-ribulose 5-phosphate; this step is the source of reducing equivalents for biosynthesis reactions in the shape of NADPH. The subsequent non-oxidative portion represents a series of transaldolase and transketolase reactions, in which D-ribulose 5-phosphate is converted into β-D-fructofuranose 6-phosphate and D-glyceraldehyde 3-phosphate. As a result this pathway is a source of reducing power and is also important for the conversion of hexoses to pentoses. This pathway is usually understood to be cytosolic. However, it was shown in spinach that the complete set of pentose phosphate pathway enzymes could be found in the chloroplasts of leaf cells, whereas only enzymes covering the first two steps of the pathway could be found in the cytosol [PMID 12228497].
